Micrococcus lylae UMB0955
=========================

Carbohydrate-active enzymes of this genome, by CAZy family (locus or protein name [GenBank protein]).
Taxonomy ID: 1273
Lineage: cellular organisms; Bacteria; Bacillati; Actinomycetota; Actinomycetes; Micrococcales; Micrococcaceae; Micrococcus
Glycoside Hydrolases (GH) in 9 proteins; GlycosylTransferases (GT) in 25 proteins; Carbohydrate Esterases (CE) in 3 proteins; Carbohydrate-Binding Modules (CBM) in 4 proteins

GH13 (4): CJ228_011650 (TreZ) [WIK82215.1]; CJ228_010310 [WIK81965.1]; CJ228_011645 (TreY) [WIK82214.1]; CJ228_011575 [WIK83419.1]
GH23 (1): CJ228_006575 [WIK81284.1]
GH65 (1): CJ228_008485 [WIK81638.1]
GH77+GT4 (1): CJ228_003600 [WIK82897.1]
GT1 (1): CJ228_001630 [WIK82549.1]
GT2 (3): CJ228_002275 [WIK82662.1]; CJ228_007470 [WIK81447.1]; CJ228_003755 [WIK83344.1]
GT4 (13): CJ228_000030 [WIK82264.1]; CJ228_007495 [WIK81452.1]; CJ228_001635 [WIK82550.1]; CJ228_002395 [WIK82685.1]; CJ228_000635 [WIK82371.1]; CJ228_003570 (GlgA) [WIK82891.1]; CJ228_000665 [WIK82377.1]; CJ228_001120 [WIK83313.1]; CJ228_001640 [WIK82551.1]; CJ228_002400 [WIK82686.1]; CJ228_000690 [WIK82382.1]; CJ228_000670 [WIK82378.1]; CJ228_001135 [WIK83314.1]
GT4+GT4 (1): CJ228_002415 [WIK82689.1]
GT28 (1): CJ228_004590 (MurG) [WIK83081.1]
GT39 (1): CJ228_000485 [WIK82343.1]
GT51 (1): CJ228_006815 [WIK81329.1]
GTnc (1): CJ228_009815 [WIK81878.1]
GTnc+GT2 (1): CJ228_007485 (fragment) [WIK81450.1]
CE4 (1): CJ228_006990 [WIK81360.1]
CE9 (1): CJ228_002200 [WIK82650.1]
CE14 (1): CJ228_000365 (McA) [WIK83430.1]
CBM48+GH13 (1): CJ228_005965 (GlgX) [WIK81172.1]
CBM50 (1): CJ228_004890 [WIK83135.1]
CBM50+CBM50 (1): CJ228_001130 [WIK82462.1]
CBM50+CBM50+CBM50+GH23 (1): CJ228_004660 [WIK83095.1]